Pathway: Neutrophil extracellular trap formation - Myotis yumanensis (Yuma myotis)
KEGG pathway myum04613
Organism: Myotis yumanensis (Yuma myotis) (Eukaryotes > Animals > Mammals > Chiroptera)
Projected from a reference pathway through KEGG orthologs, so not all of it need apply to this organism.
Class: Organismal Systems > Immune system

Interactions and regulation (reference wiring, genes placed by orthology)
  138995744 [FCGR3] activates SYK.
  SYK activates MAP3K7.
  MAP3K7 activates MAP2K1/MAP2K2 by phosphorylation.
  MAP2K1/MAP2K2 activates MAPK1/MAPK3 by phosphorylation.
  MAPK1/MAPK3 indirectly activates the complex of CYBA + NCF1 + NCF2 + RAC1/RAC2 + NCF4.
  The complex of CYBA + NCF1 + NCF2 + RAC1/RAC2 + NCF4 activates Hydrogen peroxide/Superoxide.
  Hydrogen peroxide/Superoxide indirectly activates ELANE.
  ELANE changes state to ELANE.
  RAF1 activates MAP2K1/MAP2K2 by phosphorylation.
  12-O-Tetradecanoylphorbol 13-acetate indirectly activates PRKCA/PRKCB/PRKCG.
  PRKCA/PRKCB/PRKCG activates ATG7.
  PRKCA/PRKCB/PRKCG indirectly activates the complex of CYBA + NCF1 + NCF2 + RAC1/RAC2 + NCF4.
  138999308 [IGH] binds FCGR1A and 138995475 [FCGR2A].
  138995475 [FCGR2A] binds SYK.
  SYK activates PLCB4 group (PLCB4, PLCB1, PLCB2, PLCB3, PLCG1, PLCG2) and PIK3CD group (PIK3CD, PIK3CA, PIK3CB, PIK3R3, PIK3R1, PIK3R2).
  SYK indirectly activates MAPK1/MAPK3.
  PLCB4 group activates Diacylglycerol and D-myo-Inositol 1,4,5-trisphosphate.
  Diacylglycerol activates PRKCA/PRKCB/PRKCG.
  PIK3CD group activates Phosphatidylinositol-3,4,5-trisphosphate.
  Phosphatidylinositol-3,4,5-trisphosphate activates AKT2/AKT3/AKT1 and NFKB1/RELA.
  AKT2/AKT3/AKT1 indirectly activates MTOR.
  MTOR indirectly activates ATG7.
  SRC activates FCGR1A, 138995475 [FCGR2A], ITGAM/ITGB2, ITGAL/ITGB2, CLEC7A, ITGAM and CR1.
  CLEC7A binds SYK.
  ITGAL/ITGB2 binds SYK.
  ITGAM/ITGB2 binds SYK.
  CR1 binds SYK.
  CR1 indirectly activates Calcium cation.
  Calcium cation indirectly activates PADI4.
  PADI4 changes state to PADI4.
  ITGAM binds SYK.
  ITGAM indirectly activates Calcium cation.
  VDAC1 group (VDAC1, VDAC2, VDAC3, SLC25A6, SLC25A4, SLC25A31, PPIF, 139017004 [SLC25A4S], 139022325 [SLC25A4S]) indirectly activates Hydrogen peroxide/Superoxide.
  MPO changes state to MPO.
  beta-D-Glucan activates ITGAM/ITGB2 and ITGAL/ITGB2.
  beta-D-Glucan activates CLEC7A.
  Mannan activates ITGAM/ITGB2 and ITGAL/ITGB2.
  139010898 [C3] group (139010898 [C3], 139010899 [C3], 139010901 [C3], 139010903 [C3]) activates ITGAM.
  139010898 [C3] group activates CR1.
  Lipopolysaccharide activates TLR2 and TLR4.
  TLR4 indirectly activates MAPK11 group (MAPK11, MAPK12, MAPK13, MAPK14).
  TLR2 indirectly activates MAPK1/MAPK3.
  The complex of ITGA2B + ITGB3 binds FGA/FGB/FGG.
  FGA/FGB/FGG binds ITGAM/ITGB2.
  HMGB1/139010464 [HMGB1] activates TLR2 and TLR4.
  VWF binds ITGAM/ITGB2.
  CASP4/139018298 [CASP4] activates GSDMD.
  SELP activates SELPLG.
  HMGB1/139010464 [HMGB1] activates AGER.
  139018515 [CASP1] activates GSDMD.

Genes
  PIK3CD (139002846): (RefSeq) phosphatidylinositol 4,5-bisphosphate 3-kinase catalytic subunit delta isoform isoform X1 [K00922; EC 2.7.1.153]
  PIK3CA (139004081): (RefSeq) phosphatidylinositol 4,5-bisphosphate 3-kinase catalytic subunit alpha isoform [K00922; EC 2.7.1.153]
  PIK3CB (139022390): (RefSeq) phosphatidylinositol 4,5-bisphosphate 3-kinase catalytic subunit beta isoform isoform X1 [K00922; EC 2.7.1.153]
  PLCG1 (139014149): (RefSeq) 1-phosphatidylinositol 4,5-bisphosphate phosphodiesterase gamma-1 isoform X1 [K01116; EC 3.1.4.11]
  139008077: cathepsin G-like [K01319; EC 3.4.21.20]
  ELANE (139009752): (RefSeq) neutrophil elastase [K01327; EC 3.4.21.37]
  139018515: uncharacterized protein [K01370; EC 3.4.22.36]
  NFKB1 (138992969): nuclear factor NF-kappa-B p105 subunit [K02580]
  PIK3R3 (139003233): (RefSeq) phosphatidylinositol 3-kinase regulatory subunit gamma [K02649]
  PIK3R1 (139008634): (RefSeq) phosphatidylinositol 3-kinase regulatory subunit alpha isoform X1 [K02649]
  PIK3R2 (139011132): (RefSeq) phosphatidylinositol 3-kinase regulatory subunit beta [K02649]
  PRKCA (138993756): (RefSeq) protein kinase C alpha type isoform X1 [K02677; EC 2.7.11.13]
  VWF (139007418): von Willebrand factor [K03900]
  FGA (139010638): (RefSeq) fibrinogen alpha chain [K03903]
  FGB (139010637): (RefSeq) fibrinogen beta chain [K03904]
  FGG (139010639): (RefSeq) fibrinogen gamma chain [K03905]
  139010898: complement C3-like [K03990]
  139010899: complement C3-like isoform X1 [K03990]
  139010901: complement C3-like [K03990]
  139010903: complement C3-like [K03990]
  C5 (139020825): complement component 5 [K03994]
  CR1 (138995877): complement receptor type 1 isoform X1 [K04011]
  RAF1 (139022440): RAF proto-oncogene serine/threonine-protein kinase [K04366; EC 2.7.11.1]
  MAP2K1 (139013923): mitogen-activated protein kinase kinase 1 [K04368; EC 2.7.12.2]
  MAP2K2 (139010841): mitogen-activated protein kinase kinase 2 [K04369; EC 2.7.12.2]
  MAPK1 (138997965): mitogen-activated protein kinase 1/3 [K04371; EC 2.7.11.24]
  MAPK3 (139009286): mitogen-activated protein kinase 1/3 [K04371; EC 2.7.11.24]
  RAC1 (139010182): (RefSeq) ras-related C3 botulinum toxin substrate 1 isoform X1 [K04392]
  CASP4 (139017503): caspase 4 [K04394; EC 3.4.22.57, 3.4.22.64]
  139018298: caspase 4 [K04394; EC 3.4.22.57, 3.4.22.64]
  MAP3K7 (139012324): mitogen-activated protein kinase kinase kinase 7 [K04427; EC 2.7.11.25]
  MAPK11 (139005829): p38 MAP kinase [K04441; EC 2.7.11.24]
  MAPK12 (139007681): p38 MAP kinase [K04441; EC 2.7.11.24]
  MAPK13 (139012572): p38 MAP kinase [K04441; EC 2.7.11.24]
  MAPK14 (139012574): p38 MAP kinase [K04441; EC 2.7.11.24]
  AKT2 (138997067): RAC serine/threonine-protein kinase [K04456; EC 2.7.11.1]
  AKT3 (138999269): RAC serine/threonine-protein kinase [K04456; EC 2.7.11.1]
  AKT1 (139008629): RAC serine/threonine-protein kinase [K04456; EC 2.7.11.1]
  RELA (139018756): transcription factor p65 [K04735]
  CLCN3 (139010683): chloride channel 3/4/5 [K05012]
  ACTG1 (138995123): actin beta/gamma 1 [K05692]
  ACTB (139010167): actin beta/gamma 1 [K05692]
  SRC (139013872): (RefSeq) proto-oncogene tyrosine-protein kinase Src isoform X1 [K05704; EC 2.7.10.2]
  ITGAL (139009325): (RefSeq) integrin alpha-L isoform X1 [K05718]
  SYK (138998773): spleen tyrosine kinase [K05855; EC 2.7.10.2]
  PLCB4 (139013699): (RefSeq) 1-phosphatidylinositol 4,5-bisphosphate phosphodiesterase beta-4 isoform X1 [K05858; EC 3.1.4.11]
  PLCB1 (139013700): (RefSeq) 1-phosphatidylinositol 4,5-bisphosphate phosphodiesterase beta-1 isoform X1 [K05858; EC 3.1.4.11]
  PLCB2 (139017029): (RefSeq) 1-phosphatidylinositol 4,5-bisphosphate phosphodiesterase beta-2 isoform X1 [K05858; EC 3.1.4.11]
  PLCB3 (139018698): (RefSeq) 1-phosphatidylinositol 4,5-bisphosphate phosphodiesterase beta-3 isoform X1 [K05858; EC 3.1.4.11]
  PLCG2 (138997369): (RefSeq) 1-phosphatidylinositol 4,5-bisphosphate phosphodiesterase gamma-2 [K05859; EC 3.1.4.11]
  VDAC1 (139010489): voltage-dependent anion channel protein 1 [K05862]
  SLC25A6 (139000543): solute carrier family 25 (mitochondrial adenine nucleotide translocator), member 4/5/6/31 [K05863]
  SLC25A4 (139005906): solute carrier family 25 (mitochondrial adenine nucleotide translocator), member 4/5/6/31 [K05863]
  SLC25A31 (139011707): solute carrier family 25 (mitochondrial adenine nucleotide translocator), member 4/5/6/31 [K05863]
  139017004: solute carrier family 25 (mitochondrial adenine nucleotide translocator), member 4/5/6/31 [K05863]
  139022325: solute carrier family 25 (mitochondrial adenine nucleotide translocator), member 4/5/6/31 [K05863]
  138992901: histone deacetylase 1/2 [K06067; EC 3.5.1.98]
  HDAC1 (139003125): histone deacetylase 1/2 [K06067; EC 3.5.1.98]
  HDAC2 (139012242): histone deacetylase 1/2 [K06067; EC 3.5.1.98]
  GP1BA (138994464): platelet glycoprotein Ib alpha chain [K06261]
  ITGAM (139009354): integrin alpha-M [K06461]
  138995744: LOW QUALITY PROTEIN: low affinity immunoglobulin gamma Fc region receptor III-B-like [K06463]
  ITGB2 (139004214): (RefSeq) integrin beta-2 [K06464]
  138995475: low affinity immunoglobulin gamma Fc region receptor III-A-like isoform X1 [K06472]
  ITGA2B (138995118): integrin alpha-IIb isoform X1 [K06476]
  ITGB3 (138994073): integrin beta-3 isoform X1 [K06493]
  SELP (138995358): (RefSeq) P-selectin [K06496]
  FCGR1A (138995803): high affinity immunoglobulin gamma Fc receptor I [K06498]
  SELPLG (138997558): selectin P ligand [K06544]
  138999308: uncharacterized protein [K06856]
  MTOR (139002866): (RefSeq) serine\/threonine-protein kinase mTOR isoform X1 [K07203; EC 2.7.11.1]
  RAC2 (139007530): Ras-related C3 botulinum toxin substrate 2 [K07860]
  CYBA (138997020): (RefSeq) cytochrome b-245 light chain isoform X1 [K08009]
  NCF2 (138996454): (RefSeq) neutrophil cytosol factor 2 isoform X1 [K08010]
  NCF1 (139008981): (RefSeq) neutrophil cytosol factor 1 [K08011]
  NCF4 (139005769): (RefSeq) neutrophil cytosol factor 4 [K08012]
  ATG7 (139022447): (RefSeq) ubiquitin-like modifier-activating enzyme ATG7 [K08337]
  PPIF (139022051): peptidyl-prolyl isomerase F (cyclophilin D) [K09565; EC 5.2.1.8]
  AQP9 (139003013): aquaporin-9 [K09877]
  CLEC7A (139007345): (RefSeq) C-type lectin domain family 7 member A isoform X1 [K10074]
  TLR2 (139010633): (RefSeq) toll-like receptor 2 isoform X1 [K10159]
  TLR4 (139020814): (RefSeq) toll-like receptor 4 [K10160]
  MPO (138993658): myeloperoxidase [K10789; EC 1.11.2.2]
  HMGB1 (139006762): high mobility group protein B1 [K10802]
  139010464: high mobility group protein B1 [K10802]
  138995490: histone H2A type 2-A [K11251]
  138995455: histone H2B type 2-E [K11252]
  138995514: histone H2B type 1-A-like [K11252]
  138995721: histone H2B type 1-C/E/F/G/I [K11252]
  138995722: histone H2B type 1-C/E/F/G/I-like [K11252]
  138996425: histone H2B type 1-C/E/F/G/I [K11252]
  138996429: histone H2B type 1-C/E/F/G/I [K11252]
  H2BC3 (138996430): histone H2B type 1-B [K11252]
  139008441: histone H2B subacrosomal variant-like [K11252]
  138995555: histone H3.1 [K11253]
  138995625: histone H3.1 [K11253]
  138995855: histone H3 [K11253]
  138996410: histone H3.1 [K11253]
  H3C2 (138996411): histone H3.1 [K11253]
  138996412: histone H3.1 [K11253]
  138997810: histone H3.3A [K11253]
  138999600: histone H3.3A-like [K11253]
  138996317: histone H4 [K11254]
  138996435: histone H4 [K11254]
  HDAC3 (139010383): histone deacetylase 3 [K11404; EC 3.5.1.98]
  HDAC8 (139013756): histone deacetylase 8 [K11405; EC 3.5.1.98]
  HDAC5 (138994930): histone deacetylase 4/5 [K11406; EC 3.5.1.98]
  HDAC4 (139015152): histone deacetylase 4/5 [K11406; EC 3.5.1.98]
  HDAC7 (139007192): histone deacetylase 7 [K11408; EC 3.5.1.98]
  HDAC9 (139016395): histone deacetylase 9 [K11409; EC 3.5.1.98]
  HDAC11 (139003707): histone deacetylase 11 [K11418; EC 3.5.1.98]
  138992260: cathelicidin-6-like [K13916]
  VDAC2 (139022040): voltage-dependent anion channel protein 2 [K15040]
  VDAC3 (139006028): voltage-dependent anion channel protein 3 [K15041]
  HDAC10 (139005828): histone deacetylase 10 [K18671; EC 3.5.1.98]
  PRKCB (139009377): classical protein kinase C beta type [K19662; EC 2.7.11.13]
  PRKCG (138999683): classical protein kinase C gamma type [K19663; EC 2.7.11.13]
  AGER (139012666): receptor for advanced glycosylation end products [K19722]
  GSDMD (138993304): gasdermin-D [K20917]
  PADI4 (139001548): protein-arginine deiminase 4 [K24669; EC 3.5.3.15]
